# Lipid metabolism > lipid degradation > glycerol metabolism > glycerol kinase

Organism: Pisum sativum
Source: MapMan bin assignment (PLAZA 5.0)

Genes assigned to this bin (1):
- Psat7g257640

Identifier: 5.7.4.2
Parent bin: Lipid metabolism > lipid degradation > glycerol metabolism
